Thiamine biosynthesis in Weissella koreensis KACC 15510

Genome GCF_000219805.1 (Bacilli); 4 of 11 orthologous groups present.

- ThiD, Hydroxymethylpyrimidine/phosphomethylpyrimidine kinase (COG0351; EC 2.7.1.49;EC 2.7.4.7): WKK_RS00355 (WP_013989097.1, 273 aa), WKK_RS02275 (WP_013989326.1, 266 aa)
- ThiE, Thiamine monophosphate synthase (COG0352; EC 2.5.1.3): WKK_RS02270 (WP_013989325.1, 215 aa)
- ThiM, Hydroxyethylthiazole kinase (COG2145; EC 2.7.1.50): WKK_RS02280 (WP_006845888.1, 259 aa)
- ThiN, Thiamine pyrophosphokinase (COG1564; EC 2.7.6.2): WKK_RS00645 (WP_013989126.1, 222 aa)
Not found in this genome: ThiC (COG0422), ThiS (COG2104), ThiI (COG0301), ThiG (COG2022), ThiH (COG1060), ThiL (COG0611), ThiR (COG1992)
